# CEJ1 targets

Organism: Arabidopsis thaliana
Source: PlantRegMap

Targets with a motif in open or footprinted chromatin (1156):
AT4G28180, AT2G43210, AT5G03100, PEX11E, AT2G02780, ARFC1, RDR2, AT2G46420, NodGS, SK20, AT1G28540, AGP17, EIP9, AT5G05550, AT5G43245, AT5G42770, GSA1, EXO70D2, CSI1, AT3G51500, AT1G02816, LGT9, AT3G18410, AT5G14030, AT3G23660,
AT5G65575, AT4G08170, AT1G73340, AT1G07990, AT5G18200, RUS2, ABCE1, AT2G18900, AT5G09800, AT2G28920, FC2, AT3G44010, BPC3, AT3G25660, AT5G19025, OCT3, BAG5, AT1G71430, AT1G02405, CYP705A13, AGL30, AT1G17350, TOP3A, AT5G64735, CRF1,
MIR405a, AT3G61750, AT3G09580, ABO5, AT3G05570, AT5G18790, TPI, AT2G40095, AT5G15870, AT5G59070, AT3G47341, ASHR2, AT5G20740, AT4G38405, AT3G60310, AT5G09540, AT3G50651, AT1G63810, COB, AT1G53780, LSF1, AT2G40010, AT2G33180, AT1G76878, AT3G14120,
2-Cys Prx B, TIFY10B, AT5G14850, AT3G18210, AT2G44500, HAOX2, AT3G47630, emb2411, PAB4, PEX13, SMO1-2, AT5G38990, AT1G19290, AT2G36030, TMT3, AT1G02960, AT5G63380, AT3G61260, AT3G62710, AT2G40020, AT3G01800, TSK, AT4G16800, AT5G57567, SBP3,
AT1G77480, AT5G03890, AT1G21770, AT3G05858, AT1G18440, AT2G42230, eIFiso4G2, AT1G08390, RPL23AA, AT5G04670, AT1G44920, AT1G67300, GLYI7, AT1G73885, AT3G23090, AT1G10720, AT2G37310, AT5G55580, LLG1, DBR1, AT4G26480, PP2-A15, AT3G49230, AT5G24990, AT1G27090,
AT3G26630, SETH3, Fes1C, AT3G29310, AT1G75388, NBP35, AT3G13277, FDM3, GolS1, FEI1, AUG2, MTM1, NPSN13, AT1G67328, AT1G56180, AT5G41270, AT5G11340, AT1G02750, NP3, PGSIP6, GDI1, AT5G40530, AT3G44798, GSL8, AT3G26950,
4CL1, AT5G04047, AT2G01710, CUL1, GDPD5, AT4G28430, AT3G01930, AT5G44450, AT1G60080, AT4G22120, AT5G59740, AT3G03100, AT5G27470, STV1, PSAO, CESA2, PHS1, AT3G59068, AT5G45490, AT3G48880, AT3G62200, SRFR1, AT1G24350, RANGAP1, Y14,
AT4G33355, AT1G74630, AT3G23550, AT1G73940, HEMC, AT3G26580, AT3G27110, NDP1, AT1G62970, HSP93-III, AT3G62810, RIBA3, AT4G26225, AT5G67170, ASN3, AT4G35730, MYBR1, FBS4, AT2G44198, ASN1, AT3G20710, AT3G24200, AT1G44780, CPK5, AT4G14820,
RAB1C, PP2-A1, AT3G49910, FBW2, TERT, GLP5, AT2G05812, AT3G04600, AT1G18280, AT4G17540, AT3G22600, AT4G21300, TLP11, AT1G30800, AT5G48760, AT3G05220, RIBA2, AT5G22390, AT1G01448, AT1G71850, SS1, AT5G20220, AT1G01990, AT1G71350, AT1G49140,
BRU6, AT3G22180, AT2G47340, AT1G31760, AT5G19050, AT1G26160, CDPK6, AT1G06730, AT4G20030, LYK4, AT3G13800, AT5G52530, FHY1, AT1G33260, AT5G59945, AT1G80930, AT5G08420, AT1G20490, AT5G66240, AT5G51740, AT5G06670, NAC082, LKP2, AT1G12020, AT5G59020,
PCB2, AT2G26470, AT1G45165, NF-YC1, AT1G76020, AT2G37110, AT5G15220, AT3G17430, AT1G34300, UBP7, AT4G26555, AT1G01930, CGL1, NF-YB3, EMB1789, AT3G60805, SOS5, AT3G56880, OTP43, AT2G36300, AT3G59940, AT1G51370, AT5G58410, AT5G65400, ATKRS-1,
AT5G40540, AT1G01890, UMAMIT42, AT4G13110, GH9B1, ELC, PLS, mtACP2, UCNL, AT3G61080, AT4G11120, FLA13, MUR3, AT1G27400, AT4G24330, PBC2, sks4, AT1G14780, AT4G26120, AT5G56940, AT5G05965, RS31, XXT4, IRX14, AT4G28020,
NFXL2, AT4G33060, AT5G63370, AT4G01870, AT5G22730, AT1G44770, CSR1, AT4G38050, CKA3, AT5G41265, AT5G19300, AT1G08710, AT2G42150, AT3G07760, AT3G46450, CNGC6, AT1G21680, PAP8, AT3G02760, AT2G33430, AT2G05590, AT3G21295, AT1G03370, AT1G24600, ENO1,
AT5G06360, ATL43, AT1G20480, MFP1, AT5G24450, AT3G06150, AT2G42450, AT3G56120, AT5G07135, PIRL2, AT5G18661, AT5G66860, AT2G14247, AT1G73860, AT3G05250, AT2G45530, UBP17, AT4G24380, sks5, NIA2, ELF4-L1, AT2G01060, AT5G59140, AT3G26890, AT4G10750,
AT1G15240, AT1G21350, bZIP44, MYC3, AT4G36370, MED22B, AT3G14160, AT1G73710, MSL3, AT1G71420, AT5G08050, AT4G14805, ADNT1, AT5G01670, ATMRK1, AT5G14600, AT1G15165, AT3G18230, AT3G58110, GH9B7, APK2B, AT3G54000, AT3G58660, AT1G20070, SNM1,
AT1G35830, AT5G17370, TSC10B, NDPK2, AT3G49100, AT3G57570, AT1G70590, AGP18, AT4G10740, AT1G06200, AT5G54700, PGPS2, AT4G29000, AT3G06520, IMD2, AT2G25640, AT5G54720, AT4G32960, WPP1, HVA22B, TOC64-V, AT5G61412, AT5G60460, SLK1, HTA6,
HY5, AT5G13340, AT2G03240, AT3G49990, AGD6, CYP86A4, AT2G32415, AT5G44530, TOC1, AT5G07140, AT3G45820, AT3G61100, AT3G16990, AT1G56130, AT3G61870, FRI, AT2G04540, AT1G05860, AT5G01010, AT3G24840, RPT5B, AT5G11840, TAF15b, AT3G15260, BTI3,
AT3G42150, AT5G63820, AT1G33290, AT5G48730, AT1G49610, AT3G47610, AT2G02061, AT3G19360, AT5G47030, AT4G37380, AT2G03320, EMB3129, SRF8, AT1G01350, PDIL5-1, SNX2b, AT1G33415, AT1G09794, AT4G02820, SAUR21, AT1G73550, AT5G16990, AT4G25719, AT3G25805, AT5G46390,
AT5G48200, AT3G28480, AT3G15670, AT1G78840, MSR2, AT4G31875, GLN1.3, AT2G40770, AT1G09110, AT2G44420, AT3G09890, AT5G58450, EXP3, LACS6, AtSPO22, CER9, AT4G09830, NIMIN-2, AT3G45830, LOG1, ALPHA-VPE, AT2G27720, ZAT, AT1G11710, AT1G11220,
AT5G47930, AT3G02080, AT1G08050, CYP97A3, AT1G01940, PIP2;5, GSTU13, AT2G31140, AT2G37362, AT2G01070, AT2G41178, AT1G72130, NTRC, SRF5, FER3, ENODL16, EYE, TET4, emb2734, BAM7, AT3G10680, PRMT3, AT1G05350, AT4G24370, AT5G19900,
AT1G72530, AT2G20060, SOX, AT1G48560, AKR2, AT5G65615, MIR156h, AT5G11850, AT5G62580, AT1G20270, RLK902, AT3G04732, AT5G62840, GPT2, SDR5, GLCAK, PP2-A12, RS31a, DRB4, AT2G35040, AT1G53325, PRA1.E, AT3G01820, AT2G05755, AT4G40050,
AT4G25210, AT1G77880, SUT2, AT1G76728, MSH3, AT5G14011, AT1G48200, SUVH3, AT2G44730, AT1G14060, AT1G06002, AT4G01400, AT3G09440, AT4G02320, AT2G39975, AT1G06720, GolS2, AT2G41190, AT1G71740, HIS1-3, AT5G65445, RAD54, FSD3, AT2G36580, NFS1,
AT4G31290, AT1G26660, AT2G44770, AT2G43235, ROS3, AT1G23440, AT2G32560, AT4G37690, AT5G49530, AT5G38220, AT2G17030, PFK2, AT5G44090, AT5G53070, AT5G62950, EIF2, AT3G07910, AT5G24879, AT5G60030, WRKY25, CRY2, PRT1, AT4G02200, AT2G44660, PAP15,
AT3G25210, MEF29, NDB2, AT1G27480, ATPD, OTP51, AT1G71730, OXA1, AT1G18680, MEF19, AT1G48580, AT1G61770, AT5G57300, AT5G04885, AT5G27460, AT1G02190, AT1G07160, AT5G25757, CKB2, AT1G02740, EDA9, KMS2, HIT1, AT2G06000, IRX9-L,
AT2G21290, GATA6, AT3G27770, AT4G38410, FLA17, AT1G49150, AT3G12260, AT4G13720, DEAR2, AT3G52860, AT3G11800, AT5G03350, AT5G47660, TOC120, AT4G29415, EMB2261, NDL3, SULA, AT1G70150, AT1G75810, FHIT, AT5G06330, AT4G18530, CID9, XT2,
AT5G65120, AT2G44970, AT4G09649, AT1G74400, APX6, AT5G27730, AT2G23390, AT2G46160, COR27, EXO84B, AT3G05510, AT2G35050, AT3G61540, CYCP4;1, AT3G29300, AT3G25716, CSLG1, AT1G03150, LCD1, AT3G58450, AT4G16380, AT3G04590, PRA1.F4, AT3G45770, AT2G24395,
AT5G63480, AT2G46120, AT4G22760, IMS1, PDE320, AT3G60810, TPR3, ABCI20, MORF6, AT3G48490, UKL3, AT5G01910, AT1G51580, AT3G61010, NDL1, AT1G14810, CYCP1;1, PME44, SDG20, CINV1, PRORP2, AT1G70581, ARP6, AT1G62422, AT5G62060,
AT3G10030, PTP1, AT1G69430, AT5G63940, AT5G57310, AT4G01023, VAB1, UNE2, PIA1, AT5G27390, AT1G34220, AT1G20691, AT5G01070, AT2G41760, AT2G21700, MEKK1, AT1G29470, AT5G58575, AT4G35720, AT2G30362, SRF6, CBL3, STN8, AT3G29305, AT1G08410,
AT1G80550, AT3G04160, OPR1, ABCB29, AT1G48950, AT5G37750, AT3G19630, ELO3, AT1G02160, OPR2, AT1G27420, AT1G22750, AT4G19150, NAC019, AT1G03650, AT4G02940, AT1G76590, AT4G36245, AT3G26147, AT5G11770, AT1G52220, PABN1, p24beta2, AT1G16650, AT1G59885,
AT3G49796, AT1G50510, SS4, NOV, UDG4, AT1G03140, AT1G53785, CNGC10, AT1G07119, FAP1, AT5G18800, LOH1, AT4G27090, AT5G66540, AT2G45290, AT2G42650, AT5G57150, AT5G11330, AT3G07300, AT3G13500, AT2G48100, AT1G05840, AT3G02650, AT5G15280, AT5G04440,
AT3G13910, CCR3, AT2G24945, AT3G24506, AT5G11720, AT1G48210, AT5G08660, AT1G48230, RLP16, AT2G47330, LEJ1, EMB1674, AT1G72570, AT4G25710, AT1G74390, AT2G43930, AT3G13275, CPB, ATN1, RIPK, AT5G55220, AT2G21690, VPS20.1, AT3G54804, AMK2,
AT3G50790, AT4G14270, TET2, AT5G24650, AT5G58480, AT3G50230, AGC1.5, AT1G53330, AT1G60525, CESA1, AT2G29679, AT4G24610, PHR1, AT2G34970, AT1G53080, AT4G30780, AT3G01920, AT2G42920, POM1, AT1G20100, ATZW10, EX1, CNX3, HSL1, AT4G26230,
AT2G32315, AT3G50140, AT3G26115, AT1G18540, AT3G11591, ASHH1, AT2G19630, AT2G37320, AT3G19740, AT1G65950, AT2G25520, AT3G14595, AT3G14920, PDE340, AT3G03150, cpHsc70-2, PUB22, SPR1, AT4G03540, CDSP32, AT1G69300, AT3G13700, AT5G59060, AT4G25680, AT1G04684,
ADF6, AT1G32530, ISPF, AT3G53890, LRB1, AT1G43860, AT1G22882, AT1G48550, AT1G31790, TIC, ATG10, FAMT, AT3G26920, GPAT6, AT1G06210, AT5G05220, OPT4, AT2G23348, AT3G47910, AQI, AT5G54170, PBC1, ALMT9, SERAT1;1, AT5G02815,
AT5G18040, AT5G11960, MES3, SYP21, PEX4, MYB77, CRK3, FLA16, AT3G59640, AT4G34090, AT1G54260, PUX3, NUC, AT3G18870, AT3G16010, CML37, MIR848, ERH3, AT1G28815, AT4G10800, AT1G20110, AT5G54240, AT1G33250, AT1G05280, ERL2,
PHB2, MEE50, AT5G39785, PSAH2, IAA12, AT1G18415, RBP45A, AT5G39410, KDTA, SK2, GH9B18, AT1G73875, AT5G51260, AT4G25386, NAC004, RS27A, AT4G38225, AT2G44255, AT5G02280, G6PD5, HMGB2, TEX1, DRM2, OPS, AT5G64430,
AT5G32450, AT1G22860, AT5G08415, AT2G20784, LBD11, AT1G69070, HIT3, AT1G65070, AT1G44960, AT3G51940, AT1G02180, LON1, AT1G14680, AT3G58140, AT3G03130, AT1G15230, AT4G33905, RPL24, HVA22H, AT5G01175, AT5G65207, AT4G22810, AT2G28050, PUB23, ERF-1,
AT5G58412, AT1G74470, AT2G44200, AT2G42240, AT4G14920, ACS8, SK21, BAM1, AT3G24860, AT5G01280, AP1, AT5G06120, ADR1-L2, AT5G67220, LWD2, NAP7, F2KP, AT5G47590, emb2444, TTN5, AT5G36280, CDC48C, MAPR2, NF-YC4, SDN2,
PRMT11, AT1G51440, AT1G04945, AT1G08950, AT5G37440, EMB93, AT3G61105, HSFA3, mtHsc70-1, AT1G34110, SDHAF2, AT4G27720, AT1G14345, NHL25, PAP13, Tic20-I, AT4G36550, AT5G05330, FBA4, TIFY7, AT3G07530, AXS2, AT2G42320, AT5G41450, HCA2,
AT1G06630, AT2G43140, MEE12, NHX3, AT1G17330, AT5G17847, AT3G07790, AT4G28140, AT2G43800, AT2G45620, NAGS1, AT1G16270, AT1G51540, AT4G18230, AT3G26480, SCAMP2, AT1G62421, AT5G24740, AT5G28262, AT5G17270, UBP13, AT5G42110, AT5G24710, SECE1, AT2G17020,
SAR1, AT4G35295, AT3G17640, ATXR6, BIOF, GRX4, SPHK2, RBL2, AT3G51265, AT2G47115, AT5G04050, CXE13, AT5G25080, AGL26, AT1G77280, AT4G29410, AT3G19690, AT3G57980, AT2G01810, ENODL7, LTPG1, AT3G01060, RID3, AT4G33467, AT5G58490,
AT5G65860, CIPK7, AT1G47340, AT2G32320, AT2G37555, AT3G51270, AT1G79290, AT3G25430, AT1G06840, AT2G25800, CAT5, bZIP5, RS2Z32, AT1G02890, AT2G20920, AT3G52960, AT3G04350, XRN3, AT2G22530, DAA1, AT1G08845, HAM2, ORC5, OEP7, CFM2,
AT3G11110, emb1513, PP7, AT4G38052, AT3G42630, AT2G05752, ATAF1, AT5G02220, MTP11, AT4G14145, AT5G25070, HEN2, ckl4, AT4G00895, AT5G40460, RIN13, AIRP2, AT1G07830, AT5G47090, AT5G25752, AT1G61620, AT3G58640, AT3G50370, PDCB5, AT5G02850,
LSMT-L, AT3G01790, FAC1, AT5G25754, AT5G01750, EMB3143, AT5G40520, SYP42, AT1G11640, LCL1, AT1G24360, AT5G54860, ty2, AT1G79075, AT2G39020, AT1G08400, MSR1, AT5G16235, AT1G68568, YLS8, AT1G22830, CHX9, AT3G17710, AT4G27100, AT4G28260,
AT3G23940, AT1G12500, AT5G16860, RLK, RMA3, AT3G09750, SWAP70, RPSAb, GRP23, AT5G24340, AT5G52070, PPa4, AT2G44090, AT4G00893, AT4G24440, MAML-4, AT1G07170, AT2G46900, AT5G26731, AT3G13740, AT3G50350, DMS11, AT3G11100, RH1, AT2G02400,
AT4G05460, CLPC1, AT1G55535, AT5G18850, AT1G11125, NRAMP1, ULT1, TIC21, AT5G52380, AT1G65080, BGAL8, AT1G11230, EULS3, RKP, AT3G47080, AT2G27505, NIC2, AT1G02410, AT1G07820, AT5G35160, AT2G23070, AT1G64618, AT5G13780, AT2G34300, AT4G18520,
AT1G76185, AT2G02440, WRKY15, AT4G39838, AT5G24880, AT5G43870

Transcription factor gene: AT3G50260
